Organism: Solanum tuberosum
Source: MapMan bin assignment (PLAZA 5.0)

Genes assigned to this bin (1):
- LOC102595120 (pentatricopeptide repeat-containing protein At4g32430, mitochondrial)

MapMan bin: RNA processing > organelle machinery > RNA modification > C-to-U RNA editing > PPR-type RNA editing factor activities > RNA editing factor (GRS1/EMP9)
Identifier: 16.11.3.3.4.37
Parent bin: RNA processing > organelle machinery > RNA modification > C-to-U RNA editing > PPR-type RNA editing factor activities
